gibberellin biosynthesis III (early C-13 hydroxylation)

Organism: Sphagnum fallax
Source: SfallaxCyc enzyme list, placed on PMN pathways by enzyme name (computationally predicted pathway/genome database)

Steps:
1. gibberellin A12 + a reduced [NADPH-hemoprotein reductase] + dioxygen => gibberellin A53 + an oxidized [NADPH-hemoprotein reductase] + H2O (EC 1.14.14; RXN1F-143)
   no enzyme is linked to this step in the database
2. gibberellin A53 + 2-oxoglutarate + dioxygen => gibberellin44 (open lactone form) + CO2 + succinate (EC 1.14.11; RXN1F-167)
   enzyme: (gibberellin-53), 2-oxoglutarate:oxygen oxidoreductase, encoded by Sphfalx13G007800, Sphfalx05G112000, Sphfalx01G036200, Sphfalx05G137100, Sphfalx05G137200, Sphfalx07G037100, Sphfalx08G026700, Sphfalx08G032600, Sphfalx02G041600, Sphfalx08G131800, Sphfalx03G109100, Sphfalx10G083500, Sphfalx11G056700, Sphfalx12G058300
3. gibberellin44 (open lactone form) + 2-oxoglutarate + dioxygen => H2O + gibberellin A19 + succinate + CO2 (EC 1.14.11.12; RXN1F-168)
   enzyme: (gibberellin-44), 2-oxoglutarate:oxygen oxidoreductase, encoded by Sphfalx13G007800, Sphfalx05G112000, Sphfalx01G036200, Sphfalx05G137100, Sphfalx05G137200, Sphfalx07G037100, Sphfalx08G026700, Sphfalx08G032600, Sphfalx02G041600, Sphfalx08G131800, Sphfalx03G109100, Sphfalx10G083500, Sphfalx11G056700, Sphfalx12G058300
4. gibberellin A19 + 2-oxoglutarate + dioxygen => H+ + gibberellin A20 + 2 CO2 + succinate (EC 1.14.11; RXN1F-169)
   enzyme: (gibberellin-19), 2-oxoglutarate:oxygen oxidoreductase, encoded by Sphfalx13G007800, Sphfalx05G112000, Sphfalx01G036200, Sphfalx05G137100, Sphfalx05G137200, Sphfalx07G037100, Sphfalx08G026700, Sphfalx08G032600, Sphfalx02G041600, Sphfalx08G131800, Sphfalx03G109100, Sphfalx10G083500, Sphfalx11G056700
5. gibberellin A20 + 2-oxoglutarate + dioxygen => gibberellin A1 + succinate + CO2 (EC 1.14.11.15; RXN1F-170)
   no enzyme is linked to this step in the database
6. gibberellin A19 + 2-oxoglutarate + dioxygen => H+ + gibberellin A17 + succinate + CO2 (EC 1.14.11; RXN1F-101)
   no enzyme is linked to this step in the database
   follows step 3
7. H+ + gibberellin44 (open lactone form) + 2-oxoglutarate + dioxygen => gibberellin A38 + succinate + CO2 + H2O (EC 1.14.11; RXN-6524)
   no enzyme is linked to this step in the database
   follows step 2

Genes (14): Sphfalx13G007800, Sphfalx05G112000, Sphfalx01G036200, Sphfalx05G137100, Sphfalx05G137200, Sphfalx07G037100, Sphfalx08G026700, Sphfalx08G032600, Sphfalx02G041600, Sphfalx08G131800, Sphfalx03G109100, Sphfalx10G083500, Sphfalx11G056700, Sphfalx12G058300

Identifier: PWY-5035
Pathway class: Gibberellin biosynthesis
Linked pathways: gibberellin A12 -> GA12 biosynthesis
Evidence in the reference record: experimental

Summary (from the reference record of this pathway):
General Information: At the time of this review, 136 fully characterized gibberellins (starting with GA1 [PMID 5638147]) have been identified in more than a hundred vascular plant species, seven bacteria and seven fungi [PMID 11986764]. Of these gibberellins only a few have biological activity. Many of the GAs identified early in the history of the discovery of these hormones are the ones which possess the highest biological activity. These include GA1, GA3, GA4, GA5, GA6 and GA7. GA1 is the most active GA for stem elongation in Zea mays and Pisum sativum, while GA4 is the most active GA in Cucurbitaceae and in Arabidopsis thaliana. GA3 (gibberellic acid), on the other hand, has been identified in more than 40 plants and is the major GA in the fungus Gibberella fujikuroi. GA3 is used commercially to promote seed germination, stem elongation and fruit growth. In Lolium, GA5 and GA6 have been shown to enhance flowering, whilst GA1 and GA4 enhanced stem elongation [PMID 12475622]. Gibberellins are diterpenes which, in higher plants, are synthesized in the plastids from glyceraldehyde-3-phosphate and pyruvate via the isopentenyl diphosphate (IPP). They all have either 19 or 20 carbon units grouped into either four or five ring systems (see C20 skeleton and C19 skeleton, respectively). The fifth ring is a lactone ring. GAs containing a tetracyclic ent-gibberellane structure (C20 skeleton) are called C20-GAs, whereas GAs containing a pentacyclic 20-nor-ent-gibberellane structure (C19 skeleton) are called C19-GAs. C20-GAs do not usually have biological activity but can be metabolized to active C19-GAs (note that not all C19-GAs are bioactive). Gibberellins are believed to be synthesized in young tissues of the shoot and also the developing seed. It is uncertain whether young root tissues also produce gibberellins. There is also some evidence that leaves may be the source of some biosynthesis.Active gibberellins show many physiological effects, each depending on the type of gibberellin present as well as the species of plant. Some of the physiological processes stimulated by gibberellins are: i) stimulation of stem elongation by stimulating cell division and elongation, ii) stimulation of bolting/flowering in response to long days, iii) interruption of seed dormancy in plants requiring stratification or light to induce germination, iv) stimulation of enzyme production (α-amylases) in germinating cereal grains for mobilization of seed reserves, v) induction of maleness in dioecious flowers (sex expression), vi) parthenocarpic (seedless) fruit development, and vii) delay of senescence in leaves and citrus fruits. Certain commercial chemicals which are used to stunt growth do so in part because they block the synthesis of gibberellins. Some of these chemicals are phosphon D, amo-1618, cycocel, ancymidol and paclobutrazol (more inhibitors of GA biosynthesis can be found in ). During active growth, the plant will maintain gibberellin homeostasis by metabolizing most gibberellins by rapid hydroxylation to inactive conjugates. Active gibberellin A3 is degraded much slower which helps to explain the symptoms observed in the disease bakanae caused by the rice pathogen Gibberella fujikuroi. This pathogen produces large amounts of GA3 which it secretes. Inactive conjugates might be stored or translocated via the phloem and xylem before their release (activation) at the proper time and in the proper tissue. This Pathway: GA12, the first true gibberellin is synthesized in plastids (see GA12 biosynthesis). It is then further oxidized in the cytosol to a wide range of gibberellins. Depending on the sequence of hydroxylation at the 3β- and 13-positions, parallel pathways branch from GA12 to the C19-GAs, the number and prevalence of these branch pathways varying from species to species. The presence of the early 13-hydroxylation branch pathway, a pathway originating from GA12 via GA53 and leading to the hydroxylated C19 GA1 has been demonstrated in many species including maize, rice, pea and Arabidopsis thaliana [PMID 10557253, 11117879, 9154988, 7630935]. Enzymes: The reactions of this pathway are catalyzed by 2-oxoglutarate-dependent dioxygenases. The first step of this pathway is performed by a gibberellin 13-hydroxylase which to date has not been identified in any of the plant species studied. This elusive enzyme allows for the conversion of GA12 to GA53. The following enzyme of this pathway, gibberellin 20-oxidase, catalyzes the removal of C-20, thereby forming the C19-skeleton in GA20. This enzyme performs the sequential oxidation of C-20 to the alcohol and aldehyde, followed by the removal of the C atom through formation of the 4, 10-lactone ring. The alcohol intermediate (GA44) must be in its open lactone form (free alcohol) to be catalyzed by the enzyme. It is however extracted from plants in its closed δ-lactone form (GIBBERELLIN-44) which is no longer oxidized by GA20-oxidases. Although it is not certain whether this form occurs naturally in planta or is an artifact of the extraction procedure, it is interesting to note that spinach cell-free extracts contain an enzyme able to catalyze the conversion of the δ-lactone form to its free alcohol form. Additional oxidation reactions leading to the formation of growth-active GAs such as GA1 are performed by gibberellin 3-oxidases which, depending on the species, are varyingly regiospecific.
